MapMan bin: Cell cycle organisation > organelle division > plastid division > FtsZ ring placement > assembly regulator (PARC6)
Species: Solanum lycopersicum
Database: MapMan bin assignment (PLAZA 5.0)
Identifier: 13.6.1.2.6
Parent bin: Cell cycle organisation > organelle division > plastid division > FtsZ ring placement

Genes assigned to this bin (1):
- LOC101259620 (plastid division protein CDP1, chloroplastic)
